MapMan bin: Coenzyme metabolism > tetrapyrrol biosynthesis > uroporphyrinogen III formation > uroporphyrinogen III synthase
Species: Oryza alta
Database: MapMan bin assignment (PLAZA 5.0)
Identifier: 7.12.2.3
Parent bin: Coenzyme metabolism > tetrapyrrol biosynthesis > uroporphyrinogen III formation

Genes assigned to this bin (2):
- GWHGAZTO000840
- GWHGAZTO022485
